FoF1-type ATP synthase in Magnetococcus marinus MC-1

Genome GCF_000014865.1 (Alphaproteobacteria); 9 of 12 orthologous groups present.

- AtpA, FoF1-type ATP synthase, alpha subunit (COG0056; EC 7.1.2.2): MMC1_RS17715 (WP_011715001.1, 507 aa)
  ATP + H2O + 4 H(+)(in) = ADP + phosphate + 5 H(+)(out)
- AtpD, FoF1-type ATP synthase, beta subunit (COG0055; EC 7.1.2.2): MMC1_RS17705 (WP_011714999.1, 474 aa)
  ATP + H2O + 4 H(+)(in) = ADP + phosphate + 5 H(+)(out)
- AtpG, FoF1-type ATP synthase, gamma subunit (COG0224; EC 7.1.2.2): MMC1_RS17710 (WP_011715000.1, 292 aa)
  ATP + H2O + 4 H(+)(in) = ADP + phosphate + 5 H(+)(out)
- AtpH, FoF1-type ATP synthase, delta subunit (COG0712; EC 7.1.2.2): MMC1_RS17720 (WP_011715002.1, 179 aa)
  ATP + H2O + 4 H(+)(in) = ADP + phosphate + 5 H(+)(out)
- AtpC, FoF1-type ATP synthase, epsilon subunit (COG0355; EC 7.1.2.2): MMC1_RS17700 (WP_011714998.1, 137 aa)
  ATP + H2O + 4 H(+)(in) = ADP + phosphate + 5 H(+)(out)
- AtpB, FoF1-type ATP synthase, membrane subunit a (COG0356; EC 7.1.2.2): MMC1_RS18890 (WP_227665284.1, 259 aa)
  ATP + H2O + 4 H(+)(in) = ADP + phosphate + 5 H(+)(out)
- AtpF, FoF1-type ATP synthase, membrane subunit b or b' (COG0711; EC 7.1.2.2): MMC1_RS18900 (WP_011715214.1, 189 aa)
  ATP + H2O + 4 H(+)(in) = ADP + phosphate + 5 H(+)(out)
- AtpE, FoF1-type ATP synthase, membrane subunit c/Archaeal/vacuolar-type H+-ATPase, subunit K (COG0636; EC 7.1.2.2): MMC1_RS18895 (WP_011715213.1, 75 aa)
  ATP + H2O + 4 H(+)(in) = ADP + phosphate + 5 H(+)(out)
- AtpZ, FoF1-type ATP synthase AtpZ/Atp1/AtpQ subunit, putative Ca2+/Mg2+ transporter (COG5336; EC 7.1.2.2): MMC1_RS18885 (WP_011715211.1, 111 aa)
  ATP + H2O + 4 H(+)(in) = ADP + phosphate + 5 H(+)(out)
Not found in this genome: AtpI (COG3312), Atp1 (COG5756), AtpR (COG5757)
